Pathway: Non-homologous end-joining - Rhodococcus rhodochrous
KEGG pathway rrt03450
Organism: Rhodococcus rhodochrous (Prokaryotes > Bacteria > Actinomycetota > Rhodococcus)
Genes are placed on KEGG's reference pathway by orthology. The organism may not use every step.
Class: Genetic Information Processing > Replication and repair

Nonhomologous end joining (NHEJ) eliminates DNA double-strand breaks (DSBs) by direct ligation. NHEJ involves binding of the KU heterodimer to double-stranded DNA ends, recruitment of DNA-PKcs (MRX complex in yeast), processing of ends, and recruitment of the DNA ligase IV (LIG4)-XRCC4 complex, which brings about ligation. A recent study shows that bacteria accomplish NHEJ using just two proteins (Ku and DNA ligase), whereas eukaryotes require many factors. NHEJ repairs DSBs at all stages of the cell cycle, bringing about the ligation of two DNA DSBs without the need for sequence homology, and so is error-prone.

Genes
* 4535765_00993: ATP-dependent DNA ligase [K01971; EC 6.5.1.1]
* 4535765_02469: ATP-dependent DNA ligase [K01971; EC 6.5.1.1]
